Organism: Lactuca sativa
Source: MapMan bin assignment (PLAZA 5.0)

Genes assigned to this bin (1):
- Lsat_1_v5_gn_7_16040

MapMan bin: Cell cycle organisation > germline development > male germ cell division > regulatory factor (DUO3)
Identifier: 13.7.1.3
Parent bin: Cell cycle organisation > germline development > male germ cell division
